Organism: Brassica napus
Source: MapMan bin assignment (PLAZA 5.0)

Subunit alpha (10):
A09p58280, C03p78030, C01p00640, A08p23510, A06p48410, A06p48390, C09p67460, C07p63060, A01p00490, C07p63070

Subunit beta2 (12):
A03p39610 A01p38140 C06p13950 C06p07820 C06p28820 C03p47990 A08p11900 A03p54600 A07p26430 C03p90630 C01p48390 A05p19050

Subunit epsilon (6):
A03p19330, A04p26610, A09p35780, C03p22580, C04p64030, C05p29690

Cargo adaptor F-subcomplex (26):
C03p43470, C01p07530, A09p16950, A08p18590, C09p71700, A08p16800, C01p04310, A01p03990, A03p02050, A07p04660, C05p58320, A05p39320, C07p07460, C03p87910, A03p60790, A01p42130, C07p58680, A09p30180, C03p85760, C09p38050, A01p06800, C03p02400, C09p20990, A03p35820, A10p31110,
C02p02130

MapMan bin: Vesicle trafficking > Golgi-ER retrograde trafficking > Coat protein I (COPI) coatomer machinery > coat protein complex
Identifier: 22.2.1.1
Parent bin: Vesicle trafficking > Golgi-ER retrograde trafficking > Coat protein I (COPI) coatomer machinery
Child terms with annotated genes: Vesicle trafficking > Golgi-ER retrograde trafficking > Coat protein I (COPI) coatomer machinery > coat protein complex > subunit alpha (10); Vesicle trafficking > Golgi-ER retrograde trafficking > Coat protein I (COPI) coatomer machinery > coat protein complex > subunit beta2 (12); Vesicle trafficking > Golgi-ER retrograde trafficking > Coat protein I (COPI) coatomer machinery > coat protein complex > subunit epsilon (6); Vesicle trafficking > Golgi-ER retrograde trafficking > Coat protein I (COPI) coatomer machinery > coat protein complex > cargo adaptor F-subcomplex (26)
